319707.12 (emmamglass/ProbioticsAndWomensHealth): Glycerophospholipid metabolism
Organism: Mycolicibacterium aubagnense
23 reactions and 25 genes.
The model file names no subsystems; reactions are grouped by the subsystem or pathway that their identifiers have in BiGG, VMH, KEGG or MetaCyc, so a group may be only a fragment of its pathway.
Identifiers like xph:XppCFBP6546_13635 are KEGG genes, often of other species, which seem to stand in for this genome's matching genes.

1. cardiolipin synthase (rxn07267_c), EC 2.7.8.-
   2 Phosphatidylglycerol <=> Cardiolipin + Glycerol  (cytosol)
   Genes: xph:XppCFBP6546_13635 or mdx:BTO20_29625

2. Cdp-Diacylglycerol:Phosphatidylglycerol 3-Phosphatidyltransferase (rxn06081_c), EC 2.7.8.-
   CDP-diacylglycerol + Phosphatidylglycerol <=> Cardiolipin + CMP + H+  (cytosol)
   Genes: msg:MSMEI_3566

3. Phosphatidylglycerol cholinephosphohydrolase (rxn06079_c), EC 3.1.4.3
   Phosphatidylglycerol + H2O <=> H+ + Glycerol-3-phosphate + 1,2-Diacyl-sn-glycerol  (cytosol)
   Genes: nah:F5544_17370 or spun:BFF78_37890

4. RXN-6841 (rxn28327_c), EC 1.1.5.3, 1.1.99.5
   FAD + Glycerol-3-phosphate <=> Glycerone-phosphate + FADH2  (cytosol)
   Genes: mgro:FZ046_12390 or mphl:MPHLCCUG_03397

5. 1.1.1.8-RXN (rxn37873_c), EC 1.1.1.94
   NAD + Glycerol-3-phosphate <=> NADH + H+ + Glycerone-phosphate  (cytosol)
   Genes: mphl:MPHLCCUG_02065 or mdx:BTO20_05695

6. Glycerol-3-Phosphate Dehydrogenase (Nad(P)+)-(Nadp) (rxn31786_c), EC 1.1.1.94
   NADP + Glycerol-3-phosphate <=> NADPH + H+ + Glycerone-phosphate  (cytosol)
   Genes: mphl:MPHLCCUG_02065 or mdx:BTO20_05695

7. CDPdiacylglycerol:sn-glycerol-3-phosphate 3-phosphatidyltransferase (rxn06045_c), EC 2.7.8.5
   Glycerol-3-phosphate + CDP-diacylglycerol <=> Phosphatidylglycerophosphate + CMP + H+  (cytosol)
   Genes: mll:B1R94_16805 or mll:B1R94_17505

8. Phosphatidylethanolamine Ethanolaminephosphohydrolase (rxn06087_c), EC 3.1.4.3
   Phosphatidylethanolamine + H2O <=> Phosphoethanolamine + H+ + 1,2-Diacyl-sn-glycerol  (cytosol)
   Genes: nah:F5544_17370 or spun:BFF78_37890

9. L-2-Lysophosphatidylethanolamine aldehydohydrolase (rxn02450_c), EC 3.1.1.5
   L-1-Lysophosphatidylethanolamine + H2O <=> Carboxylic acid + H+ + Glycerophosphoethanolamine  (cytosol)
   Genes: aym:YM304_37040 or rhg:EXZ61_03770

10. 1-Acyl-sn-glycero-3-phosphoethanolamine aldehydohydrolase (rxn06375_c), EC 3.1.1.5
   L-2-Lysophosphatidylethanolamine + H2O <=> Carboxylic acid + H+ + Glycerophosphoethanolamine  (cytosol)
   Genes: aym:YM304_37040 or rhg:EXZ61_03770

11. 2-Lysophosphatidylcholine Acylhydrolase (rxn15666_c), EC 3.1.1.5
   2-Lysolecithin + H2O <=> Carboxylic acid + H+ + Glycerophosphocholine  (cytosol)
   Genes: aym:YM304_37040 or rhg:EXZ61_03770

12. Sn-Glycero-3-Phosphocholine Glycerophosphohydrolase (rxn33398_c), EC 3.1.4.2, 3.1.4.46
   Glycerophosphocholine + H2O => H+ + Glycerol-3-phosphate + Choline  (cytosol)
   Genes: mdx:BTO20_02120 or dva:DAD186_20950 or mgro:FZ046_03030

13. Phosphatidylcholine phosphatidohydrolase (rxn05963_c), EC 3.1.4.4
   Lecithin + H2O <=> H+ + Choline + 1,2-diacyl-sn-glycerol 3-phosphate  (cytosol)
   Genes: nwa:Nwat_1713

14. CDPdiacylglycerol phosphatidylhydrolase (rxn06041_c), EC 3.6.1.26
   CDP-diacylglycerol + H2O <=> CMP + 1,2-diacyl-sn-glycerol 3-phosphate + 2 H+  (cytosol)
   Genes: mft:XA26_47910

15. CTP:phosphatidate cytidyltransferase (rxn06043_c), EC 2.7.7.41
   CTP + 1,2-diacyl-sn-glycerol 3-phosphate <=> PPi + CDP-diacylglycerol  (cytosol)
   Genes: mdx:BTO20_22850

16. Phosphatidylethanolamine phosphatidohydrolase (rxn06086_c), EC 3.1.4.4
   H2O + Phosphatidylethanolamine <=> H+ + Aminoethanol + 1,2-diacyl-sn-glycerol 3-phosphate  (cytosol)
   Genes: nwa:Nwat_1713

17. Ethanolamine Ammonia-Lyase (Acetaldehyde-Forming) (rxn00539_c), EC 4.3.1.7
   Aminoethanol => NH3 + Acetaldehyde  (cytosol)
   Genes: mft:XA26_15490 or mcht:MCHIJ_00350

18. 2-Acyl-sn-glycero-3-phosphocholine acylhydrolase (rxn15365_c), EC 3.1.1.5
   3-Lysolecithin + H2O <=> H+ + Glycerophosphocholine + Fatty acid  (cytosol)
   Genes: aym:YM304_37040 or rhg:EXZ61_03770

19. Glycerophosphodiester phosphodiesterase (Glycerophosphoethanolamine) (rxn29959_c), EC 3.1.4.2, 3.1.4.46
   Glycerophosphoethanolamine + H2O => H+ + Glycerol-3-phosphate + Aminoethanol  (cytosol)
   Genes: mdx:BTO20_02120 or dva:DAD186_20950 or mgro:FZ046_03030

20. Phsophatidyl-L-serine carboxy-lyase (rxn06090_c), EC 4.1.1.65
   H+ + ps_BS <=> CO2 + Phosphatidylethanolamine  (cytosol)
   Genes: mgro:FZ046_09370

21. S-Adenosyl-L-methionine:phosphatidylethanolamine N-methyltransferase (rxn06091_c), EC 2.1.1.17
   S-Adenosyl-L-methionine + Phosphatidylethanolamine <=> Phosphatidyl-N-methylethanolamine + S-Adenosyl-homocysteine + H+  (cytosol)
   Genes: msa:Mycsm_00631 or metl:U737_23230 or chri:DK842_09400

22. S-Adenosyl-L-Methionine:Phosphatidyl-N-Dimethylethanolamine N-Methyltransferase (rxn32753_c), EC 2.1.1.71
   Phosphatidyl-N-dimethylethanolamine + S-Adenosyl-L-methionine <=> S-Adenosyl-homocysteine + H+ + Lecithin  (cytosol)
   Genes: msa:Mycsm_00631 or metl:U737_23230 or chri:DK842_09400

23. Phosphatidyl-N-Methylethanolamine N-Methyltransferase (rxn33063_c), EC 2.1.1.71
   S-Adenosyl-L-methionine + Phosphatidyl-N-methylethanolamine <=> S-Adenosyl-homocysteine + H+ + Phosphatidyl-N-dimethylethanolamine  (cytosol)
   Genes: msa:Mycsm_00631 or metl:U737_23230 or chri:DK842_09400

Genes: mft:XA26_47910, xph:XppCFBP6546_13635, mdx:BTO20_29625, mdx:BTO20_22850, mft:XA26_15490, mcht:MCHIJ_00350, mgro:FZ046_12390, mphl:MPHLCCUG_03397, mdx:BTO20_02120, dva:DAD186_20950, mgro:FZ046_03030, nah:F5544_17370, spun:BFF78_37890, mphl:MPHLCCUG_02065, mdx:BTO20_05695, nwa:Nwat_1713, mll:B1R94_16805, mll:B1R94_17505, msg:MSMEI_3566, aym:YM304_37040, rhg:EXZ61_03770, msa:Mycsm_00631, metl:U737_23230, chri:DK842_09400, mgro:FZ046_09370